Organism: Ictidomys tridecemlineatus
Source: Rat Genome Database Pathway Ontology annotations
Evidence codes: ISO sequence orthology

Genes annotated directly: ISO from SMPDB (13):
- Cmpk1 (cytidine/uridine monophosphate kinase 1)
- Ctps1 (CTP synthase 1)
- Dck (deoxycytidine kinase)
- Dctd (dCMP deaminase)
- LOC101972188 (nucleoside diphosphate kinase B)
- LOC101974187 (solute carrier family 28 member 3)
- Nt5c (5', 3'-nucleotidase, cytosolic)
- Rrm1 (ribonucleotide reductase catalytic subunit M1)
- Rrm2 (ribonucleotide reductase regulatory subunit M2)
- Rrm2b (ribonucleotide reductase regulatory TP53 inducible subunit M2B)
- Slc28a1 (solute carrier family 28 member 1)
- Slc29a1 (solute carrier family 29 member 1 (Augustine blood group))
- Tyms (thymidylate synthetase)

Pathway: gemcitabine pharmacokinetics pathway
The pathway of processing - absorption, distribution, metabolism or elimination of gemcitabine. Gemcitabine is a cytidine analogue administered as a prodrug for the treatment of certain cancers. The diphosphate form is an inhibitor of ribonucleotide reductases, essential enzymes of deoxyribonucleotide synthesis. Genetic variations can result in changes in the availability of the drug.
Identifier: PW:0000759
Parent terms: is a gemcitabine pathway
